Bacterial secretion system - Sulfitobacter sp. SK012
KEGG pathway sulz03070
Organism: Sulfitobacter sp. SK012 (Prokaryotes > Bacteria > Alphaproteobacteria > Sulfitobacter)
Genes are placed on KEGG's reference pathway by orthology. The organism may not use every step.
Class: Environmental Information Processing > Membrane transport

Genes:
  C1J03_07305: transporter [K12340]
  secD (C1J03_15295): protein translocase subunit SecD [K03072]
  secF (C1J03_15290): protein translocase subunit SecF [K03074]
  C1J03_03150: preprotein translocase subunit SecE [K03073]
  C1J03_16160: preprotein translocase subunit SecG [K03075]
  C1J03_03370: preprotein translocase subunit SecY [K03076]
  yajC (C1J03_15300): preprotein translocase subunit YajC [K03210]
  C1J03_03475: membrane protein insertase YidC [K03217]
  C1J03_00630: preprotein translocase subunit SecA [K03070; EC 7.4.2.8]
  C1J03_16015: signal recognition particle-docking protein FtsY [K03110]
  C1J03_00360: protein-export chaperone SecB [K03071]
  C1J03_02650: signal recognition particle protein [K03106; EC 3.6.5.4]
  C1J03_08825: hypothetical protein [K03116]
  tatB (C1J03_08830): twin-arginine translocase subunit TatB [K03117]
  tatC (C1J03_08835): twin-arginine translocase subunit TatC [K03118]
  C1J03_10210: VIRB2 type IV secretion [K03197]
  C1J03_07135: VIRB2 type IV secretion [K03197]
  C1J03_10205: type IV secretion system protein VirB3 [K03198]
  C1J03_10190: conjugal transfer protein TraF [K03200]
  C1J03_10180: conjugal transfer protein TrbG [K03204]
  C1J03_10185: hypothetical protein [K03203]
  C1J03_10175: conjugal transfer protein [K03195]
  C1J03_10200: type IV secretion system protein B4 [K03199; EC 7.4.2.8]
  C1J03_10170: type II secretion system protein E [K03196; EC 7.4.2.8]
  C1J03_15685: hypothetical protein [K03205; EC 7.4.2.8]
  C1J03_24720: type VI secretion protein [K03205; EC 7.4.2.8]
